One subsystem of KBase model GCF_000327505.1, a genome-scale metabolic model of Candidatus Aciduliprofundum sp. MAR08-339: 9 reactions and 8 genes.
The model file names no subsystems; reactions are grouped by the subsystem or pathway that their identifiers have in BiGG, VMH, KEGG or MetaCyc, so a group may be only a fragment of its pathway.

1. O3-acetyl-L-serine:hydrogen-sulfide 2-amino-2-carboxyethyltransferase, EC 2.5.1.47, 2.5.1.65
   H2S + O-Acetyl-L-serine -> Acetate + L-Cysteine  (cytosol)
   Genes: ACIM339_RS06360

2. S-Adenosyl-L-homocysteine hydrolase, EC 3.3.1.1
   H2O + S-Adenosyl-homocysteine <-> Homocysteine + Adenosine  (cytosol)
   Genes: ACIM339_RS07695

3. 5-Methyltetrahydrofolate:L-homocysteine S-methyltransferase, EC 2.1.1.13
   Homocysteine + 5-Methyltetrahydrofolate -> L-Methionine + Tetrahydrofolate  (cytosol)

4. ATP:L-methionine S-adenosyltransferase, EC 2.5.1.6
   H2O + ATP + L-Methionine -> Phosphate + PPi + S-Adenosyl-L-methionine + H+  (cytosol)
   Genes: ACIM339_RS06075

5. S-adenosyl-L-methionine carboxy-lyase [(5-deoxy-5-adenosyl)(3-aminopropyl)methylsulfonium-forming], EC 4.1.1.50
   S-Adenosyl-L-methionine + H+ -> CO2 + S-Adenosylmethioninamine  (cytosol)
   Genes: speD

6. S-Adenosylmethioninamine:putrescine 3-aminopropyltransferase, EC 2.5.1.16
   Putrescine + S-Adenosylmethioninamine -> H+ + 5-Methylthioadenosine + Spermidine  (cytosol)
   Genes: speE

7. S-methyl-5'-thioadenosine:phosphate S-methyl-5-thio-alpha-D-ribosyl-transferase, EC 2.4.2.28
   Phosphate + 5-Methylthioadenosine <-> Adenine + methylthioribose-1-phosphate  (cytosol)
   Genes: ACIM339_RS01720 and ACIM339_RS01380

8. 5-Methylthio-5-deoxy-D-ribose-1-phosphate ketol-isomerase, EC 5.3.1.23
   methylthioribose-1-phosphate <-> methylthioribulose-1-phosphate  (cytosol)
   Genes: mtnA

9. L-Cysteine hydrogen-sulfide-lyase (deaminating; pyruvate-forming), EC 4.1.99.1, 4.4.1.1, 4.4.1.28
   NH3 + Pyruvate + H+ + H2S -> H2O + L-Cysteine  (cytosol)

Genes: ACIM339_RS06360, mtnA, ACIM339_RS01720, ACIM339_RS01380, ACIM339_RS06075, speE, ACIM339_RS07695, speD

Subsystem: Cysteine and methionine metabolism